# Chromatin organisation > nucleosome remodeling > ISWI chromatin remodeling complexes > ISWI-CRA complex > component ARID5

Organism: Oropetium thomaeum
Source: MapMan bin assignment (PLAZA 5.0)

Genes assigned to this bin (2):
- Ot_Chr2_gn33058
- Ot_Chr9_g02165

Identifier: 12.4.2.3.2
Parent bin: Chromatin organisation > nucleosome remodeling > ISWI chromatin remodeling complexes > ISWI-CRA complex
